One subsystem of EMBL GEMs Defluviitoga tunisiensis, a genome-scale metabolic model of Defluviitoga tunisiensis: 11 reactions and 8 genes.
The model file names no subsystems; reactions are grouped by the subsystem or pathway that their identifiers have in BiGG, VMH, KEGG or MetaCyc, so a group may be only a fragment of its pathway.

reaction | equation | compartment | EC | gene rule | PMID
D alanyl aminopeptidase | D-Alanyl-D-alanine + H2O => 2 D-Alanine | extracellular space | 3.4.13.22 | WP_045088741.1 | -
Dihydroxy acid dehydratase  2 3 dihydroxy 3 methylpentanoate | (R)-2,3-Dihydroxy-3-methylpentanoate => H2O + R 2 Oxo 3 methylpentanoate | cytosol | - | WP_084217237.1 | -
Isoleucine dehydrogenase | H2O + L-Isoleucine + Nicotinamide adenine dinucleotide <=> H+ + Nicotinamide adenine dinucleotide - reduced + Ammonium + R 2 Oxo 3 methylpentanoate | cytosol | 1.4.1.20, 1.4.1.9 | ACZ5LC_RS05910 | -
Imidazole glycerol 3 phosphate synthase | L-Glutamine + 5-[(5-phospho-1-deoxyribulos-1-ylamino)methylideneamino]-1-(5-phosphoribosyl)imidazole-4-carboxamide => 5-Amino-1-(5-Phospho-D-ribosyl)imidazole-4-carboxamide + D-erythro-1-(Imidazol-4-yl)glycerol 3-phosphate + L-Glutamate + 2 H+ | cytosol | 2.4.2.-, 4.1.3.-, 4.3.2. | hisF | -
Histidinol phosphate transaminase | L-Glutamate + 3-(Imidazol-4-yl)-2-oxopropyl phosphate => 2-Oxoglutarate + H+ + L-Histidinol phosphate | cytosol | 2.6.1.9 | hisC | -
Imidazolonepropionase | H2O + 4-Imidazolone-5-propanoate => N-Formimidoyl-L-glutamate | cytosol | 3.5.2, 3.5.2.7 | WP_045088047.1 | -
Phosphoribosyl AMP cyclohydrolase | H+ + H2O + 1-(5-Phosphoribosyl)-AMP => 1-(5-Phosphoribosyl)-5-[(5-phosphoribosylamino)methylideneamino]imidazole-4-carboxamide | cytosol | 3.5.4.19 | hisIE | -
5 deoxyribos 5 ylhomocysteinase | H2O + S-Ribosyl-L-homocysteine => L-Homocysteine + D-Ribose | cytosol | 4.4.1.21 | - | -
2 keto 4 methylthiobutyrate transamination | L-Aspartate + 2-keto-4-methylthiobutyrate => L-Methionine + Oxaloacetate | cytosol | - | - | -
L methionine S oxide reductase  H2O2 | Hydrogen peroxide + L-Methionine => H2O + L Methionine S oxide | cytosol | - | WP_084217269.1 | -
L methionine S oxide reductase  trdrd | Reduced thioredoxin + L Methionine S oxide => H2O + L-Methionine + Oxidized thioredoxin | cytosol | 1.8.4.13, 1.8.4.14 | WP_084217269.1 | -

Genes: WP_045088741.1, WP_084217237.1, hisC, hisF, ACZ5LC_RS05910, WP_045088047.1, WP_084217269.1, hisIE

Subsystem: Amino acids and related molecules